A KEGG organism pathway
Organism: Bacillus tropicus (Prokaryotes > Bacteria > Bacilli > Bacillus)
Projected from a reference pathway through KEGG orthologs, so not all of it need apply to this organism.
Only part of this genome's gene assignments is listed here.

## Reactions
UDP-glucose => UDP-glucuronate. UDP-glucose + H2O + 2 NAD+ <=> UDP-glucuronate + 2 NADH + 2 H+ (R00286, EC 1.1.1.22). Catalysed by UDPglucose 6-dehydrogenase: FJR70_20125.
Ascorbate => L-Ascorbate 6-phosphate. Protein N(pi)-phospho-L-histidine + Ascorbate <=> Protein histidine + L-Ascorbate 6-phosphate (R07671, EC 2.7.1.194). Catalysed by ascorbate PTS system EIIB component: FJR70_04435.
L-Galactose => L-Galactono-1,4-lactone. L-Galactose + NAD+ <=> L-Galactono-1,4-lactone + NADH + H+ (R07675, EC 1.1.1.122). Catalysed by D-threo-aldose 1-dehydrogenase: FJR70_02150, FJR70_18060.
D-Glucuronolactone <=> D-Glucarate. D-Glucuronolactone + NAD+ + 2 H2O <=> D-Glucarate + NADH + H+ (R02957, EC 1.2.1.3). Catalysed by aldehyde dehydrogenase (NAD+): FJR70_05010, dhaS (FJR70_10665), FJR70_28700.
2,5-Dioxopentanoate <=> 2-Oxoglutarate. 2,5-Dioxopentanoate + NADP+ + H2O <=> 2-Oxoglutarate + NADPH + H+ (R00264, EC 1.2.1.3). Catalysed by aldehyde dehydrogenase (NAD+): FJR70_05010, dhaS, FJR70_28700.

Name of this pathway: Ascorbate and aldarate metabolism - Bacillus tropicus
KEGG pathway btro00053
Class: Metabolism > Carbohydrate metabolism
